Organism: Mus musculus (translated from human by orthology)
Evidence: text mining, prediction, high-throughput screens or automatic expansion of pathway diagrams; not curated as such by hand

Text-mined or predicted regulation:
1. Prdm14 (PR domain zinc finger protein 14) regulates transcription of [this gene product] [PAZAR, DoRothEA confidence D; PMID 20953172]
2. Transcription factors without a cited paper, each regulates transcription of [this gene product]: Cebpa, Ctcf, Egr1, Esr1, Ets1, Fos, Foxa1, Mitf, Stat1, Tfap2c [PAZAR, DoRothEA confidence D]; E2f4, Six5, Zbtb33 [ReMap, DoRothEA confidence D]; Hnf4a [JASPAR, PAZAR, DoRothEA confidence C]; Sox2 [ARACNe-GTEx, PAZAR, DoRothEA confidence D]

Target: Ttll9
Identifier: A2APC3
Protein name: Probable tubulin polyglutamylase TTLL9